A KEGG organism pathway
Organism: Deinococcus puniceus (Prokaryotes > Bacteria > Deinococcota > Deinococcus)
Projected from a reference pathway through KEGG orthologs, so not all of it need apply to this organism.

[Reaction sequence 1 (genes listed for only part of it)]
1) Propanoyl-CoA => (S)-Methylmalonyl-CoA. Reaction R01859. No gene is listed for this step.
2) (S)-Methylmalonyl-CoA <=> (R)-Methylmalonyl-CoA. (R)-Methylmalonyl-CoA <=> (S)-Methylmalonyl-CoA (R02765, EC 5.1.99.1). Catalysed by methylmalonyl-CoA/ethylmalonyl-CoA epimerase: SU48_12310.
3) (R)-Methylmalonyl-CoA <=> Succinyl-CoA (R00833, EC 5.4.99.2). Catalysed by methylmalonyl-CoA mutase: SU48_06150; methylmalonyl-CoA mutase, N-terminal domain: SU48_06475; methylmalonyl-CoA mutase, C-terminal domain: SU48_03585.

[Further reactions]
* 4-Methyl-2-oxopentanoate + Thiamin diphosphate => 3-Methyl-1-hydroxybutyl-ThPP. 4-Methyl-2-oxopentanoate + Thiamin diphosphate <=> 3-Methyl-1-hydroxybutyl-ThPP + CO2 (R07601, EC 1.2.4.4). Catalysed by 2-oxoisovalerate dehydrogenase E1 component subunit alpha: SU48_00535; 2-oxoisovalerate dehydrogenase E1 component subunit beta: SU48_00540.
* 3-Methyl-1-hydroxybutyl-ThPP + Enzyme N6-(lipoyl)lysine <=> [Dihydrolipoyllysine-residue (2-methylpropanoyl)transferase] S-(3-methylbutanoyl)dihydrolipoyllysine + Thiamin diphosphate (R07602, EC 1.2.4.4). Catalysed by 2-oxoisovalerate dehydrogenase E1 component subunit alpha: SU48_00535; 2-oxoisovalerate dehydrogenase E1 component subunit beta: SU48_00540.
* [Dihydrolipoyllysine-residue (2-methylpropanoyl)transferase] S-(3-methylbutanoyl)dihydrolipoyllysine => 3-Methylbutanoyl-CoA + Enzyme N6-(dihydrolipoyl)lysine. 3-Methylbutanoyl-CoA + Enzyme N6-(dihydrolipoyl)lysine <=> CoA + [Dihydrolipoyllysine-residue (2-methylpropanoyl)transferase] S-(3-methylbutanoyl)dihydrolipoyllysine (R04097, EC 2.3.1.168). Catalysed by 2-oxoisovalerate dehydrogenase E2 component (dihydrolipoyl transacylase): SU48_00550.
* Enzyme N6-(dihydrolipoyl)lysine => Enzyme N6-(lipoyl)lysine. Enzyme N6-(dihydrolipoyl)lysine + NAD+ <=> Enzyme N6-(lipoyl)lysine + NADH + H+ (R07618, EC 1.8.1.4). Catalysed by dihydrolipoyl dehydrogenase: SU48_00710, SU48_13295.
* 3-Methylbutanoyl-CoA => 3-Methylcrotonyl-CoA. 3-Methylbutanoyl-CoA + FAD <=> 3-Methylcrotonyl-CoA + FADH2 (R04095, EC 1.3.8.7). Catalysed by acyl-CoA dehydrogenase: SU48_06985.
* 3-Methylcrotonyl-CoA => 3-Methylglutaconyl-CoA. ATP + 3-Methylcrotonyl-CoA + HCO3- <=> ADP + Orthophosphate + 3-Methylglutaconyl-CoA (R04138, EC 6.4.1.4). Catalysed by 3-methylcrotonyl-CoA carboxylase beta subunit: SU48_08540.
* L-Leucine <=> 4-Methyl-2-oxopentanoate. L-Leucine + H2O + NAD+ <=> 4-Methyl-2-oxopentanoate + Ammonia + NADH + H+ (R01088, EC 1.4.1.9). Catalysed by leucine dehydrogenase: SU48_11770.
* 3-Methyl-2-oxobutanoic acid + Thiamin diphosphate => 2-Methyl-1-hydroxypropyl-ThPP. 3-Methyl-2-oxobutanoic acid + Thiamin diphosphate <=> 2-Methyl-1-hydroxypropyl-ThPP + CO2 (R07599, EC 1.2.4.4). Catalysed by 2-oxoisovalerate dehydrogenase E1 component subunit alpha: SU48_00535; 2-oxoisovalerate dehydrogenase E1 component subunit beta: SU48_00540.
* 2-Methyl-1-hydroxypropyl-ThPP + Enzyme N6-(lipoyl)lysine <=> [Dihydrolipoyllysine-residue (2-methylpropanoyl)transferase] S-(2-methylpropanoyl)dihydrolipoyllysine + Thiamin diphosphate (R07600, EC 1.2.4.4). Catalysed by 2-oxoisovalerate dehydrogenase E1 component subunit alpha: SU48_00535; 2-oxoisovalerate dehydrogenase E1 component subunit beta: SU48_00540.
* (S)-3-Methyl-2-oxopentanoic acid + Thiamin diphosphate => 2-Methyl-1-hydroxybutyl-ThPP. (S)-3-Methyl-2-oxopentanoic acid + Thiamin diphosphate <=> 2-Methyl-1-hydroxybutyl-ThPP + CO2 (R07603, EC 1.2.4.4). Catalysed by 2-oxoisovalerate dehydrogenase E1 component subunit alpha: SU48_00535; 2-oxoisovalerate dehydrogenase E1 component subunit beta: SU48_00540.
* Enzyme N6-(lipoyl)lysine + 2-Methyl-1-hydroxybutyl-ThPP => [Dihydrolipoyllysine-residue (2-methylpropanoyl)transferase] S-(2-methylbutanoyl)dihydrolipoyllysine + Thiamin diphosphate. 2-Methyl-1-hydroxybutyl-ThPP + Enzyme N6-(lipoyl)lysine <=> [Dihydrolipoyllysine-residue (2-methylpropanoyl)transferase] S-(2-methylbutanoyl)dihydrolipoyllysine + Thiamin diphosphate (R07604, EC 1.2.4.4). Catalysed by 2-oxoisovalerate dehydrogenase E1 component subunit alpha: SU48_00535; 2-oxoisovalerate dehydrogenase E1 component subunit beta: SU48_00540.
* [Dihydrolipoyllysine-residue (2-methylpropanoyl)transferase] S-(2-methylbutanoyl)dihydrolipoyllysine => (S)-2-Methylbutanoyl-CoA + Enzyme N6-(dihydrolipoyl)lysine. (S)-2-Methylbutanoyl-CoA + Enzyme N6-(dihydrolipoyl)lysine <=> CoA + [Dihydrolipoyllysine-residue (2-methylpropanoyl)transferase] S-(2-methylbutanoyl)dihydrolipoyllysine (R03174, EC 2.3.1.168). Catalysed by 2-oxoisovalerate dehydrogenase E2 component (dihydrolipoyl transacylase): SU48_00550.
* (S)-2-Methylbutanoyl-CoA => 2-Methylbut-2-enoyl-CoA. (S)-2-Methylbutanoyl-CoA + Acceptor <=> 2-Methylbut-2-enoyl-CoA + Reduced acceptor (R03172, EC 1.3.8.7). Catalysed by acyl-CoA dehydrogenase: SU48_06985.
* 2-Methylacetoacetyl-CoA => Propanoyl-CoA + Acetyl-CoA. Propanoyl-CoA + Acetyl-CoA <=> CoA + 2-Methylacetoacetyl-CoA (R00927, EC 2.3.1.16). Catalysed by acetyl-CoA acyltransferase: SU48_05210.
* Acetyl-CoA <=> Acetoacetyl-CoA. 2 Acetyl-CoA <=> CoA + Acetoacetyl-CoA (R00238, EC 2.3.1.16, 2.3.1.9). Catalysed by acetyl-CoA C-acetyltransferase: SU48_10225, SU48_06350; acetyl-CoA acyltransferase: SU48_05210.
* [Dihydrolipoyllysine-residue (2-methylpropanoyl)transferase] S-(2-methylpropanoyl)dihydrolipoyllysine => 2-Methylpropanoyl-CoA + Enzyme N6-(dihydrolipoyl)lysine. 2-Methylpropanoyl-CoA + Enzyme N6-(dihydrolipoyl)lysine <=> CoA + [Dihydrolipoyllysine-residue (2-methylpropanoyl)transferase] S-(2-methylpropanoyl)dihydrolipoyllysine (R02662, EC 2.3.1.168). Catalysed by 2-oxoisovalerate dehydrogenase E2 component (dihydrolipoyl transacylase): SU48_00550.
* 2-Methylpropanoyl-CoA => 2-Methylprop-2-enoyl-CoA. 2-Methylpropanoyl-CoA + Acceptor <=> 2-Methylprop-2-enoyl-CoA + Reduced acceptor (R02661, EC 1.3.8.7). Catalysed by acyl-CoA dehydrogenase: SU48_06985.
* (S)-3-Hydroxyisobutyrate <=> (S)-Methylmalonate semialdehyde. (S)-3-Hydroxyisobutyrate + NAD+ <=> (S)-Methylmalonate semialdehyde + NADH + H+ (R05066, EC 1.1.1.31). Catalysed by 3-hydroxyisobutyrate dehydrogenase: SU48_07415.
* (S)-Methylmalonate semialdehyde => Methylmalonate. (S)-Methylmalonate semialdehyde + NAD+ + H2O <=> Methylmalonate + NADH + H+ (R03869, EC 1.2.1.3). Catalysed by aldehyde dehydrogenase (NAD+): SU48_13485.
* Acetoacetate <=> Acetoacetyl-CoA. Succinyl-CoA + Acetoacetate <=> Succinate + Acetoacetyl-CoA (R00410, EC 2.8.3.5). Catalysed by 3-oxoacid CoA-transferase subunit A: SU48_08550; 3-oxoacid CoA-transferase subunit B: SU48_08545.
* L-Valine <=> 3-Methyl-2-oxobutanoic acid. L-Valine + H2O + NAD+ <=> 3-Methyl-2-oxobutanoic acid + Ammonia + NADH + H+ (R01434, EC 1.4.1.9). Catalysed by leucine dehydrogenase: SU48_11770.

The pathway described above: Valine, leucine and isoleucine degradation - Deinococcus puniceus
KEGG pathway dpu00280
Class: Metabolism > Amino acid metabolism
